Organism: Mycobacterium attenuatum. Proteins placed by automatic annotation (unreviewed entries).

Member: enoyl-[acyl-carrier-protein] reductase (NADH) (EC 1.3.1.9). Genes: inhA_3 (LAUMK136_02356, A0A498PZU9)
  a 2,3-saturated acyl-[ACP] + NAD(+) = a (2E)-enoyl-[ACP] + NADH + H(+) [RHEA:10240]
  a 2,3-saturated acyl-CoA + NAD(+) = a (2E)-enoyl-CoA + NADH + H(+) [RHEA:18177]
Other members. Genes: fabF (LAUMK136_01259, A0A498PT17), kasA (LAUMK136_03365, A0A498Q1Y2)

Pathway: mycolic acid biosynthesis (lipid metabolism) in Mycobacterium attenuatum.
